Pathway: Naphthalene degradation - Serratia sarumanii
KEGG pathway ssar00626
Organism: Serratia sarumanii (Prokaryotes > Bacteria > Enterobacteria > Serratia)
The steps and any description are KEGG's general ones. This genome's genes are matched to them by orthology.
Only part of this genome's gene assignments is listed here.
Class: Metabolism > Xenobiotics biodegradation and metabolism

[Reactions]
1-Hydroxymethylnaphthalene => 1-Naphthaldehyde. 1-Hydroxymethylnaphthalene + NAD+ <=> 1-Naphthaldehyde + NADH + H+ (R06917, EC 1.1.1.1). Catalysed by S-(hydroxymethyl)glutathione dehydrogenase / alcohol dehydrogenase: SSARUM_001487; acetaldehyde dehydrogenase / alcohol dehydrogenase: adhE (SSARUM_002629); alcohol dehydrogenase, propanol-preferring: adhP (SSARUM_002314).
(2-Naphthyl)methanol => 2-Naphthaldehyde. (2-Naphthyl)methanol + NAD+ <=> 2-Naphthaldehyde + NADH + H+ (R06927, EC 1.1.1.1). Catalysed by S-(hydroxymethyl)glutathione dehydrogenase / alcohol dehydrogenase: SSARUM_001487; acetaldehyde dehydrogenase / alcohol dehydrogenase: adhE; alcohol dehydrogenase, propanol-preferring: adhP.
